Organism: Gossypium hirsutum
Source: MapMan bin assignment (PLAZA 5.0)

Genes assigned to this bin (6):
Gohir.D13G221900, Gohir.A13G218200, Gohir.D09G107600, Gohir.A09G110960, Gohir.A05G073100, Gohir.D05G076000

MapMan bin: Protein biosynthesis > mRNA quality control > Exon Junction complex (EJC) > core components > component Y14
Identifier: 17.3.1.1.3
Parent bin: Protein biosynthesis > mRNA quality control > Exon Junction complex (EJC) > core components
